Lipids in Salinicola socius SMB35
Subsystem of EMBL GEMs Salinicola socius SMB35, a genome-scale metabolic model of Salinicola socius SMB35. It holds 3 reactions and 1 gene.
The model file names no subsystems; reactions are grouped by the subsystem or pathway that their identifiers have in BiGG, VMH, KEGG or MetaCyc, so a group may be only a fragment of its pathway.

1. Acetyl CoA C acyltransferase  dodecanoyl CoA
   Acetyl-CoA + Dodecanoyl CoA n C120CoA <=> 3-Oxotetradecanoyl-CoA + CoA  (cytosol)

2. Acyl CoA dehydrogenase  2 methylbutnoyl CoA, EC 1.3.99.2
   O2 + 2 2-Methylbutanoyl-CoA => 2 H2O + 2 Trans-2-Methylbut-2-enoyl-CoA  (cytosol)
   Genes: WP_075570255.1

3. Acyl CoA dehydrogenase  dodecanoyl CoA
   NAD+ + Dodecanoyl CoA n C120CoA <=> H+ + NADH + Trans Dodec 2 enoyl CoA  (cytosol)
   Genes: WP_075570255.1